# 2 > 4 > 1 > 4 > 4

Organism: Solanum tuberosum
Source: MapMan bin assignment (Mercator4 v7, UniTato)

Genes assigned to this bin (1):
- Soltu.DM.11G008130

Identifier: 2.4.1.4.4
Parent bin: Cellular respiration > oxidative phosphorylation > NADH dehydrogenase complex > non-core modules
